One subsystem of AGORA2 Oxalobacter formigenes HOxBLS, a genome-scale metabolic model of Oxalobacter formigenes HOxBLS, version 2.01: 12 reactions and 11 genes.
Reactions are grouped by the subsystem they have in other AGORA2 strains.

reaction | equation | compartment | EC | gene rule | PMID
ATP phosphoribosyltransferase | ATP + 5-Phospho-alpha-D-ribose 1-diphosphate -> Diphosphate + 1-(5-Phosphoribosyl)-ATP | cytoplasm | 2.4.2.17 | 556268.6.133_2.peg | -
phosphoribosyl-ATP pyrophosphatase | H2O + 1-(5-Phosphoribosyl)-ATP -> H+ + Diphosphate + 1-(5-Phosphoribosyl)-AMP | cytoplasm | 3.6.1.31 | 556268.6.2364_4.peg | -
phosphoribosyl-AMP cyclohydrolase | H2O + 1-(5-Phosphoribosyl)-AMP -> 1-(5-Phosphoribosyl)-5-[(5-phosphoribosylamino)methylideneamino]imidazole-4-carboxamide | cytoplasm | 3.5.4.19 | 556268.6.2365_5.peg | -
1-(5-phosphoribosyl)-5-[(5-phosphoribosylamino)methylideneamino)imidazole-4-carboxamide isomerase | 1-(5-Phosphoribosyl)-5-[(5-phosphoribosylamino)methylideneamino]imidazole-4-carboxamide <-> 5-[(5-phospho-1-deoxyribulos-1-ylamino)methylideneamino]-1-(5-phosphoribosyl)imidazole-4-carboxamide | cytoplasm | 5.3.1.16 | 556268.6.2367_6.peg | -
Imidazole-glycerol-3-phosphate synthase | L-glutamine + 5-[(5-phospho-1-deoxyribulos-1-ylamino)methylideneamino]-1-(5-phosphoribosyl)imidazole-4-carboxamide -> 5-Amino-1-(5-Phospho-D-ribosyl)imidazole-4-carboxamide + D-erythro-1-(Imidazol-4-yl)glycerol 3-phosphate + L-glutamate + H+ | cytoplasm | 2.4.2.- | 556268.6.2368_7.peg | -
imidazoleglycerol-phosphate dehydratase | D-erythro-1-(Imidazol-4-yl)glycerol 3-phosphate -> H2O + 3-(Imidazol-4-yl)-2-oxopropyl phosphate | cytoplasm | 4.2.1.19 | 556268.6.2369_8.peg | -
Histidinol-phosphate aminotransferase (EC 2.6.1.9) | 2-Oxoglutarate + L-Histidinol phosphate <-> L-glutamate + 3-(Imidazol-4-yl)-2-oxopropyl phosphate | cytoplasm | 2.6.1.9 | 556268.6.2370_9.peg | -
histidinol-phosphatase | H2O + L-Histidinol phosphate -> L-Histidinol + phosphate | cytoplasm | 3.1.3.15 | 556268.6.1553_11.peg | -
histidinol dehydrogenase | H2O + L-Histidinol + 2 NAD+ -> 3 H+ + L-histidine + 2 NADH | cytoplasm | 1.1.1.23 | 556268.6.2371_15.peg | -
L-histidinol:NAD+ oxidoreductase | L-Histidinol + NAD+ <-> H+ + L-Histidinal + NADH | cytoplasm | - | 556268.6.peg.2371 | -
L-histidinal:NAD+ oxidoreductase | H2O + L-Histidinal + NAD+ -> 2 H+ + L-histidine + NADH | cytoplasm | - | 556268.6.peg.2371 | -
Imidazole Acetaldeyde Dehydrogenase | H2O + imidazole-4-acetaldehyde + NAD+ -> 2 H+ + imidazol-4-ylacetate + NADH | cytoplasm | 1.2.1.3 | 556268.6.peg.2624 | -

Genes: 556268.6.133_2.peg, 556268.6.2371_15.peg, 556268.6.peg.2371, 556268.6.1553_11.peg, 556268.6.2370_9.peg, 556268.6.2368_7.peg, 556268.6.2369_8.peg, 556268.6.peg.2624, 556268.6.2365_5.peg, 556268.6.2364_4.peg, 556268.6.2367_6.peg

Subsystem: Histidine metabolism